Pathway: Toluene degradation - Xanthomonas sp. SS
KEGG pathway xas00623
Organism: Xanthomonas sp. SS (Prokaryotes > Bacteria > other Gammaproteobacteria > Xanthomonas)
The steps and any description are KEGG's general ones. This genome's genes are matched to them by orthology.
Class: Metabolism > Xenobiotics biodegradation and metabolism

## Reactions
3-Chloro-2-methyldienelactone => 3-Chloro-2-methylmaleylacetate. 3-Chloro-2-methyldienelactone + H2O <=> 3-Chloro-2-methylmaleylacetate (R09220, EC 3.1.1.45). Catalysed by carboxymethylenebutenolidase: HEP74_02658.
2-Chloro-5-methyl-cis-dienelactone => 2-Chloro-5-methylmaleylacetate. 2-Chloro-5-methyl-cis-dienelactone + H2O <=> 2-Chloro-5-methylmaleylacetate (R09222, EC 3.1.1.45). Catalysed by carboxymethylenebutenolidase: HEP74_02658.
